A KEGG organism pathway
Organism: Hevea brasiliensis (rubber tree) (Eukaryotes > Plants > Eudicots > Spurge family)
The steps and any description are KEGG's general ones. This genome's genes are matched to them by orthology.

## Reaction sequence 1
1) Pimeloyl-[acyl-carrier protein] => 8-Amino-7-oxononanoate. Pimeloyl-[acyl-carrier protein] + L-Alanine <=> 8-Amino-7-oxononanoate + Acyl-carrier protein + CO2 (R10124, EC 2.3.1.47). Catalysed by 8-amino-7-oxononanoate synthase: 110650560.
2) New starting compound: Pimeloyl-CoA => 8-Amino-7-oxononanoate. Pimeloyl-CoA + L-Alanine <=> 8-Amino-7-oxononanoate + CoA + CO2 (R03210, EC 2.3.1.47). Catalysed by 8-amino-7-oxononanoate synthase: 110650560.
3) 8-Amino-7-oxononanoate => 7,8-Diaminononanoate. S-Adenosyl-L-methionine + 8-Amino-7-oxononanoate <=> S-Adenosyl-4-methylthio-2-oxobutanoate + 7,8-Diaminononanoate (R03231, EC 2.6.1.62). Catalysed by bifunctional dethiobiotin synthetase / spermidine---8-amino-7-oxononanoate transaminase: 110661201.
4) 7,8-Diaminononanoate => Dethiobiotin. ATP + 7,8-Diaminononanoate + CO2 <=> ADP + Orthophosphate + Dethiobiotin (R03182, EC 6.3.3.3). Catalysed by bifunctional dethiobiotin synthetase / spermidine---8-amino-7-oxononanoate transaminase: 110661201.
5) Dethiobiotin => Biotin. Dethiobiotin + Sulfur donor + 2 S-Adenosyl-L-methionine + 2 e- + 2 H+ <=> Biotin + 2 L-Methionine + 2 5'-Deoxyadenosine (R01078, EC 2.8.1.6). Catalysed by biotin synthase: 110643926, 110641012.

## Reaction sequence 2 (genes listed for only part of it)
1) Malonyl-[acyl-carrier protein] => Malonyl-[acp] methyl ester. Reaction R09543. No gene is listed for this step.
2) Malonyl-[acp] methyl ester => 3-Ketoglutaryl-[acp] methyl ester. Malonyl-[acp] methyl ester + Malonyl-[acyl-carrier protein] <=> 3-Ketoglutaryl-[acp] methyl ester + CO2 + Acyl-carrier protein (R10115, EC 2.3.1.179). Catalysed by 3-oxoacyl-[acyl-carrier-protein] synthase II: 110658951, 110652129, 110651308, 110661824, 110665205, 110663817, 110637077, 110642133, 110634280.
3) 3-Ketoglutaryl-[acp] methyl ester => 3-Hydroxyglutaryl-[acp] methyl ester. 3-Ketoglutaryl-[acp] methyl ester + NADPH + H+ <=> 3-Hydroxyglutaryl-[acp] methyl ester + NADP+ (R10116, EC 1.1.1.100). Catalysed by 3-oxoacyl-[acyl-carrier protein] reductase: 110660150, 110652392, 110659102, 110659103, 110640498.
4) 3-Hydroxyglutaryl-[acp] methyl ester => Enoylglutaryl-[acp] methyl ester. 3-Hydroxyglutaryl-[acp] methyl ester <=> Enoylglutaryl-[acp] methyl ester + H2O (R10117, EC 4.2.1.59). Catalysed by 3-hydroxyacyl-[acyl-carrier-protein] dehydratase: 110671620, 110633449.
5) Enoylglutaryl-[acp] methyl ester => Glutaryl-[acp] methyl ester. Enoylglutaryl-[acp] methyl ester + NADPH + H+ <=> Glutaryl-[acp] methyl ester + NADP+ (R10118, EC 1.3.1.10). Catalysed by enoyl-[acyl-carrier protein] reductase I: 110647941, 110652690, 110652921, 110638202, 110640193.
6) Glutaryl-[acp] methyl ester => 3-Ketopimeloyl-[acp] methyl ester. Glutaryl-[acp] methyl ester + Malonyl-[acyl-carrier protein] <=> 3-Ketopimeloyl-[acp] methyl ester + CO2 + Acyl-carrier protein (R10119, EC 2.3.1.179). Catalysed by 3-oxoacyl-[acyl-carrier-protein] synthase II: 110658951, 110652129, 110651308, 110661824, 110665205, 110663817, 110637077, 110642133, 110634280.
7) 3-Ketopimeloyl-[acp] methyl ester => 3-Hydroxypimeloyl-[acp] methyl ester. 3-Ketopimeloyl-[acp] methyl ester + NADPH + H+ <=> 3-Hydroxypimeloyl-[acp] methyl ester + NADP+ (R10120, EC 1.1.1.100). Catalysed by 3-oxoacyl-[acyl-carrier protein] reductase: 110660150, 110652392, 110659102, 110659103, 110640498.
8) 3-Hydroxypimeloyl-[acp] methyl ester => Enoylpimeloyl-[acp] methyl ester. 3-Hydroxypimeloyl-[acp] methyl ester <=> Enoylpimeloyl-[acp] methyl ester + H2O (R10121, EC 4.2.1.59). Catalysed by 3-hydroxyacyl-[acyl-carrier-protein] dehydratase: 110671620, 110633449.
9) Enoylpimeloyl-[acp] methyl ester => Pimeloyl-[acyl-carrier protein] methyl ester. Enoylpimeloyl-[acp] methyl ester + NADPH + H+ <=> Pimeloyl-[acyl-carrier protein] methyl ester + NADP+ (R10122, EC 1.3.1.10). Catalysed by enoyl-[acyl-carrier protein] reductase I: 110647941, 110652690, 110652921, 110638202, 110640193.
10) Pimeloyl-[acyl-carrier protein] methyl ester => Pimeloyl-[acyl-carrier protein]. Reaction R09725. No gene is listed for this step.

## Further reactions
* 8-Amino-7-(carboxyamino)nonanoate => Dethiobiotin. 8-Amino-7-(carboxyamino)nonanoate + ATP <=> Dethiobiotin + ADP + Orthophosphate (R12934, EC 6.3.3.3). Catalysed by bifunctional dethiobiotin synthetase / spermidine---8-amino-7-oxononanoate transaminase: 110661201.
* 8-Amino-7-oxononanoate => 7,8-Diaminononanoate. Spermidine + 8-Amino-7-oxononanoate <=> N-(3-Aminopropyl)-4-aminobutanal + 7,8-Diaminononanoate (R13517, EC 2.6.1.127). Catalysed by bifunctional dethiobiotin synthetase / spermidine---8-amino-7-oxononanoate transaminase: 110661201.
* Biotin => Biotinyl-5'-AMP. ATP + Biotin <=> Diphosphate + Biotinyl-5'-AMP (R01074, EC 6.3.4.10, 6.3.4.11, 6.3.4.15, 6.3.4.9). Catalysed by biotin---protein ligase: 110665565.
* Biotinyl-5'-AMP => Holo-[carboxylase]. Biotinyl-5'-AMP + Apo-[carboxylase] <=> AMP + Holo-[carboxylase] (R05145, EC 6.3.4.10, 6.3.4.11, 6.3.4.15, 6.3.4.9). Catalysed by biotin---protein ligase: 110665565.

This pathway is Biotin metabolism - Hevea brasiliensis (rubber tree).
KEGG pathway hbr00780
Class: Metabolism > Metabolism of cofactors and vitamins

Biotin (vitamin H or vitamin B7) is the essential cofactor of biotin-dependent carboxylases, such as pyruvate carboxylase and acetyl-CoA carboxylase. Mammals cannot synthesize biotin, while in bacteria, fungi, and plants it is synthesized from pimelate thioester through different pathways. In E. coli and many organisms, pimelate thioester is derived from malonyl-ACP. The pathway starts with the methylation to malonyl-ACP methyl ester, followed by the fatty acid chain elongation cycle to form pimeloyl-ACP methyl ester, which is then demethylated to form pimeloyl-ACP. Pimeloyl-ACP is converted to biotin through the final four steps in the biotin bicyclic ring assembly, which are conserved among biotin-producing organisms. In B. subtilis, biotin is derived from pimeloyl-ACP formed by oxidative cleavage of long-chain acyl-ACPs. Some bacteria synthesize biotin from pimeloyl-CoA derived from pimelate. Biotin is covalently attached to biotin-dependent carboxylase by biotin protein ligase, also known as holocarboxylase synthase in mammals, to form an active holocarboxylase. After degradation of the biotinylated carboxylase into biocytin, it is further degraded by biotinidase to release free biotin, which is recycled in holocarboxylase synthesis. Biotin is catabolized by beta-oxidation of the valeric acid side chain or oxidation of sulfur in the heterocyclic ring.

## Modules complete in this genome
* Biotin biosynthesis, pimeloyl-ACP/CoA => biotin (M00123)
